Lysine biosynthesis - Cupriavidus campinensis
KEGG pathway ccam00300
Organism: Cupriavidus campinensis (Prokaryotes > Bacteria > Betaproteobacteria > Cupriavidus)
The steps and any description are KEGG's general ones. This genome's genes are matched to them by orthology.
Class: Metabolism > Amino acid metabolism

[Lysine biosynthesis, succinyl-DAP pathway, aspartate => lysine (module M00016, complete in this genome)]
1) L-Aspartate => 4-Phospho-L-aspartate. ATP + L-Aspartate <=> ADP + 4-Phospho-L-aspartate (R00480, EC 2.7.2.4). Catalysed by aspartate kinase: M5D45_05420.
2) 4-Phospho-L-aspartate => L-Aspartate 4-semialdehyde. L-Aspartate 4-semialdehyde + Orthophosphate + NADP+ <=> 4-Phospho-L-aspartate + NADPH + H+ (R02291, EC 1.2.1.11). Catalysed by aspartate-semialdehyde dehydrogenase: asd (M5D45_11535).
3) L-Aspartate 4-semialdehyde => (2S,4S)-4-Hydroxy-2,3,4,5-tetrahydrodipicolinate. L-Aspartate 4-semialdehyde + Pyruvate <=> (2S,4S)-4-Hydroxy-2,3,4,5-tetrahydrodipicolinate + H2O (R10147, EC 4.3.3.7). Catalysed by 4-hydroxy-tetrahydrodipicolinate synthase: dapA (M5D45_05305), dapA (M5D45_14165), dapA (M5D45_22760), M5D45_28245.
4) (2S,4S)-4-Hydroxy-2,3,4,5-tetrahydrodipicolinate => 2,3,4,5-Tetrahydrodipicolinate. 2,3,4,5-Tetrahydrodipicolinate + NAD+ + H2O <=> (2S,4S)-4-Hydroxy-2,3,4,5-tetrahydrodipicolinate + NADH + H+ (R04198, EC 1.17.1.8). Catalysed by 4-hydroxy-tetrahydrodipicolinate reductase: dapB (M5D45_14240), dapB (M5D45_15085). Alternatively: 2,3,4,5-Tetrahydrodipicolinate + NADP+ + H2O <=> (2S,4S)-4-Hydroxy-2,3,4,5-tetrahydrodipicolinate + NADPH + H+ (R04199, EC 1.17.1.8). Catalysed by 4-hydroxy-tetrahydrodipicolinate reductase: dapB.
5) 2,3,4,5-Tetrahydrodipicolinate => N-Succinyl-2-L-amino-6-oxoheptanedioate. Succinyl-CoA + 2,3,4,5-Tetrahydrodipicolinate + H2O <=> CoA + N-Succinyl-2-L-amino-6-oxoheptanedioate (R04365, EC 2.3.1.117). Catalysed by 2,3,4,5-tetrahydropyridine-2,6-dicarboxylate N-succinyltransferase: dapD (M5D45_08650).
6) N-Succinyl-2-L-amino-6-oxoheptanedioate <=> N-Succinyl-LL-2,6-diaminoheptanedioate. N-Succinyl-LL-2,6-diaminoheptanedioate + 2-Oxoglutarate <=> N-Succinyl-2-L-amino-6-oxoheptanedioate + L-Glutamate (R04475, EC 2.6.1.17). Catalysed by acetylornithine/N-succinyldiaminopimelate aminotransferase: M5D45_13665; N-succinyldiaminopimelate aminotransferase: dapC (M5D45_08645).
7) N-Succinyl-LL-2,6-diaminoheptanedioate => LL-2,6-Diaminoheptanedioate. N-Succinyl-LL-2,6-diaminoheptanedioate + H2O <=> Succinate + LL-2,6-Diaminoheptanedioate (R02734, EC 3.5.1.18). Catalysed by succinyl-diaminopimelate desuccinylase: dapE (M5D45_08665).
8) LL-2,6-Diaminoheptanedioate <=> meso-2,6-Diaminoheptanedioate (R02735, EC 5.1.1.7). Catalysed by diaminopimelate epimerase: dapF (M5D45_00915).
9) meso-2,6-Diaminoheptanedioate => L-Lysine. meso-2,6-Diaminoheptanedioate <=> L-Lysine + CO2 (R00451, EC 4.1.1.20). Catalysed by diaminopimelate decarboxylase: lysA (M5D45_15525).

[Further reactions]
2-Oxoadipate <=> L-2-Aminoadipate. L-2-Aminoadipate + 2-Oxoglutarate <=> 2-Oxoadipate + L-Glutamate (R01939, EC 2.6.1.39). Catalysed by 2-aminoadipate transaminase: M5D45_11730.
meso-2,6-Diaminoheptanedioate => UDP-N-acetylmuramoyl-L-alanyl-gamma-D-glutamyl-meso-2,6-diaminopimelate. ATP + UDP-N-acetylmuramoyl-L-alanyl-D-glutamate + meso-2,6-Diaminoheptanedioate <=> ADP + Orthophosphate + UDP-N-acetylmuramoyl-L-alanyl-gamma-D-glutamyl-meso-2,6-diaminopimelate (R02788, EC 6.3.2.13). Catalysed by UDP-N-acetylmuramoyl-L-alanyl-D-glutamate--2,6-diaminopimelate ligase: M5D45_14735.
UDP-N-acetylmuramoyl-L-alanyl-gamma-D-glutamyl-meso-2,6-diaminopimelate => UDP-N-acetylmuramoyl-L-alanyl-D-glutamyl-6-carboxy-L-lysyl-D-alanyl-D-alanine. ATP + UDP-N-acetylmuramoyl-L-alanyl-gamma-D-glutamyl-meso-2,6-diaminopimelate + D-Alanyl-D-alanine <=> ADP + Orthophosphate + UDP-N-acetylmuramoyl-L-alanyl-D-glutamyl-6-carboxy-L-lysyl-D-alanyl-D-alanine (R04617, EC 6.3.2.10). Catalysed by UDP-N-acetylmuramoyl-tripeptide--D-alanyl-D-alanine ligase: murF (M5D45_14730).
L-Homoserine <=> L-Aspartate 4-semialdehyde. L-Homoserine + NAD+ <=> L-Aspartate 4-semialdehyde + NADH + H+ (R01773, EC 1.1.1.3). Catalysed by homoserine dehydrogenase: M5D45_09210.
L-Homoserine <=> L-Aspartate 4-semialdehyde. L-Homoserine + NADP+ <=> L-Aspartate 4-semialdehyde + NADPH + H+ (R01775, EC 1.1.1.3). Catalysed by homoserine dehydrogenase: M5D45_09210.

[Modules complete in this genome]
Lysine biosynthesis, succinyl-DAP pathway, aspartate => lysine (M00016)
